Pathway: Efferocytosis - Metapseudomonas furukawaii
KEGG pathway pfuw04148
Organism: Metapseudomonas furukawaii (Prokaryotes > Bacteria > other Gammaproteobacteria > Metapseudomonas)
Projected from a reference pathway through KEGG orthologs, so not all of it need apply to this organism.
Class: Cellular Processes > Transport and catabolism

Genes
* KF707C_9850: ubiquinol-cytochrome c reductase iron-sulfur subunit [K00411; EC 7.1.1.8]
* KF707C_9100: ornithine decarboxylase [K01581; EC 4.1.1.17]
